Organism: Carlito syrichta. Proteins placed by automatic annotation (unreviewed entries).

Member: NADP-retinol dehydrogenase (EC 1.1.1.300). Genes: RDH10 (A0A1U7UZL0)
  all-trans-retinol + NADP(+) = all-trans-retinal + NADPH + H(+) [RHEA:25033]
Member: hydroperoxy icosatetraenoate dehydratase (EC 4.2.1.152). Genes: LOC103271646 (A0A1U7UN81)
  all-trans-retinol + reduced [NADPH--hemoprotein reductase] + O2 = all-trans-retinal + oxidized [NADPH--hemoprotein reductase] + 2 H2O + H(+) [RHEA:42092]
  estrone + reduced [NADPH--hemoprotein reductase] + O2 = 2-hydroxyestrone + oxidized [NADPH--hemoprotein reductase] + H2O + H(+) [RHEA:47208]
  17beta-estradiol + reduced [NADPH--hemoprotein reductase] + O2 = 2-hydroxy-17beta-estradiol + oxidized [NADPH--hemoprotein reductase] + H2O + H(+) [RHEA:47212]
  estrone + reduced [NADPH--hemoprotein reductase] + O2 = 4-hydroxyestrone + oxidized [NADPH--hemoprotein reductase] + H2O + H(+) [RHEA:47292]
  (4Z,7Z,10Z,13Z,16Z,19Z)-docosahexaenoate + reduced [NADPH--hemoprotein reductase] + O2 = (19R,20S)-epoxy-(4Z,7Z,10Z,13Z,16Z)-docosapentaenoate + oxidized [NADPH--hemoprotein reductase] + H2O + H(+) [RHEA:52120]
  17beta-estradiol + reduced [NADPH--hemoprotein reductase] + O2 = 4-hydroxy-17beta-estradiol + oxidized [NADPH--hemoprotein reductase] + H2O + H(+) [RHEA:47280]
  (5Z,8Z,11Z,14Z)-eicosatetraenoate + reduced [NADPH--hemoprotein reductase] + O2 = (14S,15R)-epoxy-(5Z,8Z,11Z)-eicosatrienoate + oxidized [NADPH--hemoprotein reductase] + H2O + H(+) [RHEA:49856]
  (5Z,8Z,11Z,14Z)-eicosatetraenoate + reduced [NADPH--hemoprotein reductase] + O2 = (14R,15S)-epoxy-(5Z,8Z,11Z)-eicosatrienoate + oxidized [NADPH--hemoprotein reductase] + H2O + H(+) [RHEA:49860]
  all-trans-retinal + reduced [NADPH--hemoprotein reductase] + O2 = all-trans-retinoate + oxidized [NADPH--hemoprotein reductase] + H2O + 2 H(+) [RHEA:42088]
  (13S)-hydroperoxy-(9Z,11E)-octadecadienoate = 13-oxo-(9Z,11E)-octadecadienoate + H2O [RHEA:48716]
  (12S)-hydroperoxy-(5Z,8Z,10E,14Z)-eicosatetraenoate = 12-oxo-(5Z,8Z,10E,14Z)-eicosatetraenoate + H2O [RHEA:37947]
  (15S)-hydroperoxy-(5Z,8Z,11Z,13E)-eicosatetraenoate = 15-oxo-(5Z,8Z,11Z,13E)-eicosatetraenoate + H2O [RHEA:48636]
  (5S)-hydroperoxy-(6E,8Z,11Z,14Z)-eicosatetraenoate = 5-oxo-(6E,8Z,11Z,14Z)-eicosatetraenoate + H2O [RHEA:48632]
  (5Z,8Z,11Z,14Z,17Z)-eicosapentaenoate + reduced [NADPH--hemoprotein reductase] + O2 = (17R,18S)-epoxy-(5Z,8Z,11Z,14Z)-eicosatetraenoate + oxidized [NADPH--hemoprotein reductase] + H2O + H(+) [RHEA:39779]
  (5Z,8Z,11Z,14Z)-eicosatetraenoate + reduced [NADPH--hemoprotein reductase] + O2 = 19-hydroxy-(5Z,8Z,11Z,14Z)-eicosatetraenoate + oxidized [NADPH--hemoprotein reductase] + H2O + H(+) [RHEA:39759]
Member: hydroperoxy icosatetraenoate dehydratase (EC 4.2.1.152). Genes: CYP1D1 (A0A1U7UHE5)
  all-trans-retinol + reduced [NADPH--hemoprotein reductase] + O2 = all-trans-retinal + oxidized [NADPH--hemoprotein reductase] + 2 H2O + H(+) [RHEA:42092]
  estrone + reduced [NADPH--hemoprotein reductase] + O2 = 2-hydroxyestrone + oxidized [NADPH--hemoprotein reductase] + H2O + H(+) [RHEA:47208]
  estrone + reduced [NADPH--hemoprotein reductase] + O2 = 4-hydroxyestrone + oxidized [NADPH--hemoprotein reductase] + H2O + H(+) [RHEA:47292]
  17beta-estradiol + reduced [NADPH--hemoprotein reductase] + O2 = 2-hydroxy-17beta-estradiol + oxidized [NADPH--hemoprotein reductase] + H2O + H(+) [RHEA:47212]
  (5Z,8Z,11Z,14Z)-eicosatetraenoate + reduced [NADPH--hemoprotein reductase] + O2 = (14S,15R)-epoxy-(5Z,8Z,11Z)-eicosatrienoate + oxidized [NADPH--hemoprotein reductase] + H2O + H(+) [RHEA:49856]
  (5Z,8Z,11Z,14Z)-eicosatetraenoate + reduced [NADPH--hemoprotein reductase] + O2 = (14R,15S)-epoxy-(5Z,8Z,11Z)-eicosatrienoate + oxidized [NADPH--hemoprotein reductase] + H2O + H(+) [RHEA:49860]
  (4Z,7Z,10Z,13Z,16Z,19Z)-docosahexaenoate + reduced [NADPH--hemoprotein reductase] + O2 = (19R,20S)-epoxy-(4Z,7Z,10Z,13Z,16Z)-docosapentaenoate + oxidized [NADPH--hemoprotein reductase] + H2O + H(+) [RHEA:52120]
  17beta-estradiol + reduced [NADPH--hemoprotein reductase] + O2 = 4-hydroxy-17beta-estradiol + oxidized [NADPH--hemoprotein reductase] + H2O + H(+) [RHEA:47280]
  all-trans-retinal + reduced [NADPH--hemoprotein reductase] + O2 = all-trans-retinoate + oxidized [NADPH--hemoprotein reductase] + H2O + 2 H(+) [RHEA:42088]
  (5S)-hydroperoxy-(6E,8Z,11Z,14Z)-eicosatetraenoate = 5-oxo-(6E,8Z,11Z,14Z)-eicosatetraenoate + H2O [RHEA:48632]
  (13S)-hydroperoxy-(9Z,11E)-octadecadienoate = 13-oxo-(9Z,11E)-octadecadienoate + H2O [RHEA:48716]
  (12S)-hydroperoxy-(5Z,8Z,10E,14Z)-eicosatetraenoate = 12-oxo-(5Z,8Z,10E,14Z)-eicosatetraenoate + H2O [RHEA:37947]
  (15S)-hydroperoxy-(5Z,8Z,11Z,13E)-eicosatetraenoate = 15-oxo-(5Z,8Z,11Z,13E)-eicosatetraenoate + H2O [RHEA:48636]
  (5Z,8Z,11Z,14Z,17Z)-eicosapentaenoate + reduced [NADPH--hemoprotein reductase] + O2 = (17R,18S)-epoxy-(5Z,8Z,11Z,14Z)-eicosatetraenoate + oxidized [NADPH--hemoprotein reductase] + H2O + H(+) [RHEA:39779]
  (5Z,8Z,11Z,14Z)-eicosatetraenoate + reduced [NADPH--hemoprotein reductase] + O2 = 19-hydroxy-(5Z,8Z,11Z,14Z)-eicosatetraenoate + oxidized [NADPH--hemoprotein reductase] + H2O + H(+) [RHEA:39759]
Member: hydroperoxy icosatetraenoate dehydratase (EC 4.2.1.152). Genes: LOC103271646 (A0A3Q0ECC1)
  all-trans-retinol + reduced [NADPH--hemoprotein reductase] + O2 = all-trans-retinal + oxidized [NADPH--hemoprotein reductase] + 2 H2O + H(+) [RHEA:42092]
  17beta-estradiol + reduced [NADPH--hemoprotein reductase] + O2 = 2-hydroxy-17beta-estradiol + oxidized [NADPH--hemoprotein reductase] + H2O + H(+) [RHEA:47212]
  estrone + reduced [NADPH--hemoprotein reductase] + O2 = 2-hydroxyestrone + oxidized [NADPH--hemoprotein reductase] + H2O + H(+) [RHEA:47208]
  estrone + reduced [NADPH--hemoprotein reductase] + O2 = 4-hydroxyestrone + oxidized [NADPH--hemoprotein reductase] + H2O + H(+) [RHEA:47292]
  (5Z,8Z,11Z,14Z)-eicosatetraenoate + reduced [NADPH--hemoprotein reductase] + O2 = (14S,15R)-epoxy-(5Z,8Z,11Z)-eicosatrienoate + oxidized [NADPH--hemoprotein reductase] + H2O + H(+) [RHEA:49856]
  17beta-estradiol + reduced [NADPH--hemoprotein reductase] + O2 = 4-hydroxy-17beta-estradiol + oxidized [NADPH--hemoprotein reductase] + H2O + H(+) [RHEA:47280]
  (5Z,8Z,11Z,14Z)-eicosatetraenoate + reduced [NADPH--hemoprotein reductase] + O2 = (14R,15S)-epoxy-(5Z,8Z,11Z)-eicosatrienoate + oxidized [NADPH--hemoprotein reductase] + H2O + H(+) [RHEA:49860]
  (4Z,7Z,10Z,13Z,16Z,19Z)-docosahexaenoate + reduced [NADPH--hemoprotein reductase] + O2 = (19R,20S)-epoxy-(4Z,7Z,10Z,13Z,16Z)-docosapentaenoate + oxidized [NADPH--hemoprotein reductase] + H2O + H(+) [RHEA:52120]
  all-trans-retinal + reduced [NADPH--hemoprotein reductase] + O2 = all-trans-retinoate + oxidized [NADPH--hemoprotein reductase] + H2O + 2 H(+) [RHEA:42088]
  (5S)-hydroperoxy-(6E,8Z,11Z,14Z)-eicosatetraenoate = 5-oxo-(6E,8Z,11Z,14Z)-eicosatetraenoate + H2O [RHEA:48632]
  (12S)-hydroperoxy-(5Z,8Z,10E,14Z)-eicosatetraenoate = 12-oxo-(5Z,8Z,10E,14Z)-eicosatetraenoate + H2O [RHEA:37947]
  (13S)-hydroperoxy-(9Z,11E)-octadecadienoate = 13-oxo-(9Z,11E)-octadecadienoate + H2O [RHEA:48716]
  (15S)-hydroperoxy-(5Z,8Z,11Z,13E)-eicosatetraenoate = 15-oxo-(5Z,8Z,11Z,13E)-eicosatetraenoate + H2O [RHEA:48636]
  (5Z,8Z,11Z,14Z,17Z)-eicosapentaenoate + reduced [NADPH--hemoprotein reductase] + O2 = (17R,18S)-epoxy-(5Z,8Z,11Z,14Z)-eicosatetraenoate + oxidized [NADPH--hemoprotein reductase] + H2O + H(+) [RHEA:39779]
  (5Z,8Z,11Z,14Z)-eicosatetraenoate + reduced [NADPH--hemoprotein reductase] + O2 = 19-hydroxy-(5Z,8Z,11Z,14Z)-eicosatetraenoate + oxidized [NADPH--hemoprotein reductase] + H2O + H(+) [RHEA:39759]
Member: hydroperoxy icosatetraenoate dehydratase (EC 4.2.1.152). Genes: CYP1A2 (A0A1U7UPR7)
  all-trans-retinol + reduced [NADPH--hemoprotein reductase] + O2 = all-trans-retinal + oxidized [NADPH--hemoprotein reductase] + 2 H2O + H(+) [RHEA:42092]
  estrone + reduced [NADPH--hemoprotein reductase] + O2 = 4-hydroxyestrone + oxidized [NADPH--hemoprotein reductase] + H2O + H(+) [RHEA:47292]
  17beta-estradiol + reduced [NADPH--hemoprotein reductase] + O2 = 2-hydroxy-17beta-estradiol + oxidized [NADPH--hemoprotein reductase] + H2O + H(+) [RHEA:47212]
  estrone + reduced [NADPH--hemoprotein reductase] + O2 = 2-hydroxyestrone + oxidized [NADPH--hemoprotein reductase] + H2O + H(+) [RHEA:47208]
  (4Z,7Z,10Z,13Z,16Z,19Z)-docosahexaenoate + reduced [NADPH--hemoprotein reductase] + O2 = (19R,20S)-epoxy-(4Z,7Z,10Z,13Z,16Z)-docosapentaenoate + oxidized [NADPH--hemoprotein reductase] + H2O + H(+) [RHEA:52120]
  17beta-estradiol + reduced [NADPH--hemoprotein reductase] + O2 = 4-hydroxy-17beta-estradiol + oxidized [NADPH--hemoprotein reductase] + H2O + H(+) [RHEA:47280]
  (5Z,8Z,11Z,14Z)-eicosatetraenoate + reduced [NADPH--hemoprotein reductase] + O2 = (14R,15S)-epoxy-(5Z,8Z,11Z)-eicosatrienoate + oxidized [NADPH--hemoprotein reductase] + H2O + H(+) [RHEA:49860]
  (5Z,8Z,11Z,14Z)-eicosatetraenoate + reduced [NADPH--hemoprotein reductase] + O2 = (14S,15R)-epoxy-(5Z,8Z,11Z)-eicosatrienoate + oxidized [NADPH--hemoprotein reductase] + H2O + H(+) [RHEA:49856]
  all-trans-retinal + reduced [NADPH--hemoprotein reductase] + O2 = all-trans-retinoate + oxidized [NADPH--hemoprotein reductase] + H2O + 2 H(+) [RHEA:42088]
  (13S)-hydroperoxy-(9Z,11E)-octadecadienoate = 13-oxo-(9Z,11E)-octadecadienoate + H2O [RHEA:48716]
  (12S)-hydroperoxy-(5Z,8Z,10E,14Z)-eicosatetraenoate = 12-oxo-(5Z,8Z,10E,14Z)-eicosatetraenoate + H2O [RHEA:37947]
  (15S)-hydroperoxy-(5Z,8Z,11Z,13E)-eicosatetraenoate = 15-oxo-(5Z,8Z,11Z,13E)-eicosatetraenoate + H2O [RHEA:48636]
  (5S)-hydroperoxy-(6E,8Z,11Z,14Z)-eicosatetraenoate = 5-oxo-(6E,8Z,11Z,14Z)-eicosatetraenoate + H2O [RHEA:48632]
  (5Z,8Z,11Z,14Z,17Z)-eicosapentaenoate + reduced [NADPH--hemoprotein reductase] + O2 = (17R,18S)-epoxy-(5Z,8Z,11Z,14Z)-eicosatetraenoate + oxidized [NADPH--hemoprotein reductase] + H2O + H(+) [RHEA:39779]
  (5Z,8Z,11Z,14Z)-eicosatetraenoate + reduced [NADPH--hemoprotein reductase] + O2 = 19-hydroxy-(5Z,8Z,11Z,14Z)-eicosatetraenoate + oxidized [NADPH--hemoprotein reductase] + H2O + H(+) [RHEA:39759]

Pathway: retinol metabolism (cofactor metabolism) in Carlito syrichta.
